Organism: Vreelandella nanhaiensis. Proteins placed by automatic annotation (unreviewed entries).

Sub-pathway: XMP from IMP
Step 1 of 1: IMP dehydrogenase (EC 1.1.1.205). Genes: guaB (ELY38_01810, A0A433KXG8)
  IMP + NAD(+) + H2O = XMP + NADH + H(+) [RHEA:11708]

Pathway: XMP biosynthesis via de novo pathway (purine metabolism) in Vreelandella nanhaiensis.
